Lipoprotein biosynthesis (diacylglyceryl transfer) in Trinickia terrae

Class: Protein modification. Proteins placed by automatic annotation (unreviewed entries).

Member: phosphatidylglycerol--prolipoprotein diacylglyceryl transferase (EC 2.5.1.145). Genes: lgt (FAZ69_25290, A0A4U1HSB2)
  L-cysteinyl-[prolipoprotein] + a 1,2-diacyl-sn-glycero-3-phospho-(1'-sn-glycerol) = an S-1,2-diacyl-sn-glyceryl-L-cysteinyl-[prolipoprotein] + sn-glycerol 1-phosphate + H(+) [RHEA:56712]
